Organism: Zea mays

Ligands in cell-cell communication lists:
1. LOC103634742: listed by PlantPhoneDB; from orthologs

Receptor: A0A3L6EVX0